Heme A biosynthesis in Bizionia myxarmorum

Class: Porphyrin-containing compound metabolism. Proteins placed by automatic annotation (unreviewed entries).

Sub-pathway: heme A from heme O
Step 1 of 1: heme a synthase (EC 1.17.99.9). Genes: ctaA (ES674_07380, A0A5D0REW3)
  Fe(II)-heme o + 2 A + H2O = Fe(II)-heme a + 2 AH2 [RHEA:63388]
